Photosynthesis > photorespiration > glycerate:glycolate transporter
Aegilops tauschii, MapMan bin assignment (PLAZA 5.0)

Identifier: 1.3.8
Parent bin: Photosynthesis > photorespiration

Genes assigned to this bin (1):
- AET1Gv20509100
